Organism: Plautia stali symbiont, genome GCA_000180175.2 (Gammaproteobacteria); 17 of 23 orthologous groups of one pathway present.

- AroG1, 3-deoxy-D-arabino-heptulosonate 7-phosphate (DAHP) synthase (COG0722; EC 2.5.1.54): E05_08440 (BAN95610.1, 50 aa), E05_08450 (BAN95611.1, 148 aa), E05_08460 (BAN95612.1, 103 aa), E05_25230 (BAN97289.1, 359 aa)
  D-erythrose 4-phosphate + phosphoenolpyruvate + H2O = 7-phospho-2-dehydro-3-deoxy-D-arabino-heptonate + phosphate
- AroB, 3-dehydroquinate synthetase (COG0337; EC 4.2.3.4): E05_41300 (BAN98896.1, 362 aa)
  7-phospho-2-dehydro-3-deoxy-D-arabino-heptonate = 3-dehydroquinate + phosphate
- AroQ, 3-dehydroquinate dehydratase (COG0757; EC 4.2.1.10): E05_05380 (BAN95304.1, 148 aa), E05_29380 (BAN97704.1, 150 aa)
  3-dehydroquinate = 3-dehydroshikimate + H2O
- AroE, Shikimate 5-dehydrogenase (COG0169; EC 1.1.1.25): E05_40310 (BAN98797.1, 272 aa)
  shikimate + NADP(+) = 3-dehydroshikimate + NADPH + H(+)
- AroK, Shikimate kinase (COG0703; EC 2.7.1.71): E05_38220 (BAN98588.1, 174 aa), E05_41310 (BAN98897.1, 173 aa)
  shikimate + ATP = 3-phosphoshikimate + ADP + H(+)
- AroA, 5-enolpyruvylshikimate-3-phosphate synthase (COG0128; EC 2.5.1.19): E05_10550 (BAN95821.1, 431 aa)
  3-phosphoshikimate + phosphoenolpyruvate = 5-O-(1-carboxyvinyl)-3-phosphoshikimate + phosphate
- AroC, Chorismate synthase (COG0082; EC 4.2.3.5): E05_22730 (BAN97039.1, 361 aa)
  5-O-(1-carboxyvinyl)-3-phosphoshikimate = chorismate + phosphate
- PheA, Chorismate mutase (COG1605; EC 5.4.99.5): E05_03220 (BAN95088.1, 181 aa), E05_25210 (BAN97287.1, 387 aa), E05_25220 (BAN97288.1, 373 aa)
  chorismate = prephenate
- PheA2, Prephenate dehydratase (COG0077; EC 4.2.1.51): E05_25210 (BAN97287.1, 387 aa)
  prephenate + H(+) = 3-phenylpyruvate + CO2 + H2O
- TyrA, Prephenate dehydrogenase (COG0287; EC 1.3.1.12): E05_25220 (BAN97288.1, 373 aa)
  prephenate + NAD(+) = 3-(4-hydroxyphenyl)pyruvate + CO2 + NADH
- TrpE, Anthranilate/para-aminobenzoate synthases component I (COG0147): E05_15330 (BAN96299.1, 450 aa), E05_16220 (BAN96388.1, 520 aa)
- PabA, Anthranilate/para-aminobenzoate synthase component II (glutamine amidotransferase) (COG0512): E05_16210 (BAN96387.1, 193 aa), E05_41090 (BAN98875.1, 191 aa)
- TrpD, Anthranilate phosphoribosyltransferase glycosyltransferase domain (COG0547; EC 2.4.2.18): E05_09390 (BAN95705.1, 322 aa), E05_16200 (BAN96386.1, 332 aa)
  N-(5-phospho-beta-D-ribosyl)anthranilate + diphosphate = 5-phospho-alpha-D-ribose 1-diphosphate + anthranilate
- TrpF, Phosphoribosylanthranilate isomerase (COG0135; EC 5.3.1.24): E05_16190 (BAN96385.1, 455 aa)
  N-(5-phospho-beta-D-ribosyl)anthranilate = 1-(2-carboxyphenylamino)-1-deoxy-D-ribulose 5-phosphate
- TrpC, Indole-3-glycerol phosphate synthase (COG0134; EC 4.1.1.48): E05_16190 (BAN96385.1, 455 aa)
  1-(2-carboxyphenylamino)-1-deoxy-D-ribulose 5-phosphate + H(+) = (1S,2R)-1-C-(indol-3-yl)glycerol 3-phosphate + CO2 + H2O
- TrpA, Tryptophan synthase alpha chain (COG0159; EC 4.2.1.20): E05_16160 (BAN96382.1, 264 aa)
  (1S,2R)-1-C-(indol-3-yl)glycerol 3-phosphate + L-serine = D-glyceraldehyde 3-phosphate + L-tryptophan + H2O
- TrpB, Tryptophan synthase beta chain (COG0133; EC 4.2.1.20): E05_16170 (BAN96383.1, 158 aa), E05_16180 (BAN96384.1, 251 aa)
  (1S,2R)-1-C-(indol-3-yl)glycerol 3-phosphate + L-serine = D-glyceraldehyde 3-phosphate + L-tryptophan + H2O
Not found in this genome: AroGA (COG2876), AroG2 (COG3200), AroD (COG0710), AroK2 (COG1685), AroH (COG4401), TrpB2 (COG1350)

Pathway or system: Aromatic amino acid biosynthesis.
